Organism: Paenibacillus oryzisoli. Proteins placed by automatic annotation (unreviewed entries).

Sub-pathway: (R)-pantoate from 3-methyl-2-oxobutanoate
Step 1 of 2: 3-methyl-2-oxobutanoate hydroxymethyltransferase (EC 2.1.2.11). Genes: panB (A8708_11715, A0A197ZYW2)
  (6R)-5,10-methylene-5,6,7,8-tetrahydrofolate + 3-methyl-2-oxobutanoate + H2O = 2-dehydropantoate + (6S)-5,6,7,8-tetrahydrofolate [RHEA:11824]
Step 2 of 2: 2-dehydropantoate 2-reductase (EC 1.1.1.169). Genes: A8708_24715 (A0A197ZXE4)
  (R)-pantoate + NADP(+) = 2-dehydropantoate + NADPH + H(+) [RHEA:16233]

Sub-pathway: beta-alanine from L-aspartate
Step 1 of 1: aspartate 1-decarboxylase (EC 4.1.1.11). Genes: panD (A8708_11705, A0A197ZYV1), panD (A8708_22835, A0A198A195)
  L-aspartate + H(+) = beta-alanine + CO2 [RHEA:19497]

Sub-pathway: (R)-pantothenate from (R)-pantoate and beta-alanine
Step 1 of 1: pantoate--beta-alanine ligase (AMP-forming) (EC 6.3.2.1). Genes: panC (A8708_11710, A0A197ZY67)
  (R)-pantoate + beta-alanine + ATP = (R)-pantothenate + AMP + diphosphate + H(+) [RHEA:10912]

Pathway: (R)-pantothenate biosynthesis (cofactor biosynthesis) in Paenibacillus oryzisoli.
